(R)-pantothenate biosynthesis in Haloactinopolyspora alba

Class: Cofactor biosynthesis. Proteins placed by automatic annotation (unreviewed entries).

Sub-pathway: (R)-pantoate from 3-methyl-2-oxobutanoate
Step 1 of 2: 3-methyl-2-oxobutanoate hydroxymethyltransferase (EC 2.1.2.11). Genes: panB (CLV30_117110, A0A2P8DRG7)
  (6R)-5,10-methylene-5,6,7,8-tetrahydrofolate + 3-methyl-2-oxobutanoate + H2O = 2-dehydropantoate + (6S)-5,6,7,8-tetrahydrofolate [RHEA:11824]

Sub-pathway: beta-alanine from L-aspartate
Step 1 of 1: aspartate 1-decarboxylase (EC 4.1.1.11). Genes: panD (CLV30_11085, A0A2P8DYY4)
  L-aspartate + H(+) = beta-alanine + CO2 [RHEA:19497]

Sub-pathway: (R)-pantothenate from (R)-pantoate and beta-alanine
Step 1 of 1: pantoate--beta-alanine ligase (AMP-forming) (EC 6.3.2.1). Genes: panC (CLV30_110101, A0A2P8DYZ2)
  (R)-pantoate + beta-alanine + ATP = (R)-pantothenate + AMP + diphosphate + H(+) [RHEA:10912]
